Lipid IV(A) biosynthesis in Pseudomonas palleroniana

Class: Glycolipid biosynthesis. Proteins placed by automatic annotation (unreviewed entries).

Sub-pathway: lipid IV(A) from (3R)-3-hydroxytetradecanoyl-[acyl-carrier-protein] and UDP-N-acetyl-alpha-D-glucosamine
Step 1 of 6: acyl-[acyl-carrier-protein]--UDP-N-acetylglucosamine O-acyltransferase (EC 2.3.1.129). Genes: lpxA (C9383_00810, A0A1H5HEH3)
  a (3R)-hydroxyacyl-[ACP] + UDP-N-acetyl-alpha-D-glucosamine = a UDP-3-O-[(3R)-3-hydroxyacyl]-N-acetyl-alpha-D-glucosamine + holo-[ACP] [RHEA:67812]
Step 2 of 6: UDP-3-O-acyl-N-acetylglucosamine deacetylase (EC 3.5.1.108). Genes: lpxC (C9383_14455, A0A1H5IBS4)
  a UDP-3-O-[(3R)-3-hydroxyacyl]-N-acetyl-alpha-D-glucosamine + H2O = a UDP-3-O-[(3R)-3-hydroxyacyl]-alpha-D-glucosamine + acetate [RHEA:67816]
Step 4 of 6: UDP-2,3-diacylglucosamine diphosphatase (EC 3.6.1.54). Genes: lpxH (C9383_25370, A0A1H5NGI5)
  UDP-2-N,3-O-bis[(3R)-3-hydroxytetradecanoyl]-alpha-D-glucosamine + H2O = 2-N,3-O-bis[(3R)-3-hydroxytetradecanoyl]-alpha-D-glucosaminyl 1-phosphate + UMP + 2 H(+) [RHEA:25213]
Step 6 of 6: tetraacyldisaccharide 4'-kinase (EC 2.7.1.130). Genes: lpxK (C9383_24795, A0A1H5NKA3)
  a lipid A disaccharide + ATP = a lipid IVA + ADP + H(+) [RHEA:67840]
